Gut microbiome atlas model msp_0937: Tryptophan metabolism
Organism: unclassified Sutterellaceae (metagenomic species pangenome msp_0937)
6 reactions.
The model file names no subsystems; reactions are grouped by the subsystem or pathway that their identifiers have in BiGG, VMH, KEGG or MetaCyc, so a group may be only a fragment of its pathway.

1. N-Formylanthranilate amidohydrolase (rxn00729), EC 3.5.1.9
   H2O + Formylanthranilate <-> Formate + H+ + Anthranilate  (cytosol)

2. N-Formyl-L-kynurenine amidohydrolase (rxn01437), EC 3.5.1.9
   H2O + N-Formylkynurenine <-> Formate + H+ + L-Kynurenine  (cytosol)

3. Aryl-formylamine amidohydrolase (rxn03362), EC 3.5.1.9
   H2O + 5-Hydroxy-N-formylkynurenine <-> Formate + H+ + 5-Hydroxykynurenine  (cytosol)

4. 2-Oxoadipate:lipoamde 2-oxidoreductase(decarboxylating and (rxn01418), EC 1.2.4.2, 1.8.1.4, 2.3.1.61
   NAD + CoA + 2-Oxoadipate -> NADH + CO2 + Glutaryl-CoA  (cytosol)

5. Indole-3-acetaldehyde:NAD+ oxidoreductase (rxn01937), EC 1.2.1.3
   H2O + NAD + Indoleacetaldehyde -> NADH + 2 H+ + Indoleacetate  (cytosol)

6. 5-Hydroxyindoleacetaldehyde:NAD+ oxidoreductase (rxn03354), EC 1.2.1.3
   H2O + NAD + 5-Hydroxyindoleacetaldehyde -> NADH + 2 H+ + 5-Hydroxyindoleacetate  (cytosol)